Arginine biosynthesis - Burkholderia lata
KEGG pathway bur00220
Organism: Burkholderia lata (Prokaryotes > Bacteria > Betaproteobacteria > Burkholderia)
Derived from the reference map by orthology, which does not show that the pathway is active here.
Class: Metabolism > Amino acid metabolism

Ornithine biosynthesis, glutamate => ornithine (module M00028, complete in this genome)
1. L-Glutamate => N-Acetyl-L-glutamate. Acetyl-CoA + L-Glutamate <=> CoA + N-Acetyl-L-glutamate (R00259, EC 2.3.1.1). Catalysed by amino-acid N-acetyltransferase: Bcep18194_C6566; glutamate N-acetyltransferase / amino-acid N-acetyltransferase: Bcep18194_A3655; amino-acid N-acetyltransferase: Bcep18194_A5465.
2. N-Acetyl-L-glutamate => N-Acetyl-L-glutamate 5-phosphate. ATP + N-Acetyl-L-glutamate <=> ADP + N-Acetyl-L-glutamate 5-phosphate (R02649, EC 2.7.2.8). Catalysed by acetylglutamate kinase: Bcep18194_B2621, Bcep18194_A6447.
3. N-Acetyl-L-glutamate 5-phosphate => N-Acetyl-L-glutamate 5-semialdehyde. N-Acetyl-L-glutamate 5-semialdehyde + Orthophosphate + NADP+ <=> N-Acetyl-L-glutamate 5-phosphate + NADPH + H+ (R03443, EC 1.2.1.38). Catalysed by N-acetyl-gamma-glutamyl-phosphate reductase: Bcep18194_B3171, Bcep18194_A3413.
4. N-Acetyl-L-glutamate 5-semialdehyde => N-Acetylornithine. N-Acetylornithine + 2-Oxoglutarate <=> N-Acetyl-L-glutamate 5-semialdehyde + L-Glutamate (R02283, EC 2.6.1.11). Catalysed by acetylornithine/N-succinyldiaminopimelate aminotransferase: Bcep18194_A5823.
5. N-Acetylornithine => L-Ornithine. N-Acetylornithine + H2O <=> Acetate + L-Ornithine (R00669, EC 3.5.1.16). Catalysed by acetylornithine deacetylase: Bcep18194_A5256, Bcep18194_C6994. Alternatively: N-Acetylornithine + L-Glutamate <=> L-Ornithine + N-Acetyl-L-glutamate (R02282, EC 2.3.1.35). Catalysed by glutamate N-acetyltransferase / amino-acid N-acetyltransferase: Bcep18194_A3655.

Arginine biosynthesis, ornithine => arginine (module M00844, complete in this genome)
1. Carbamoyl phosphate + L-Ornithine => L-Citrulline. Carbamoyl phosphate + L-Ornithine <=> Orthophosphate + L-Citrulline (R01398, EC 2.1.3.3). Catalysed by ornithine carbamoyltransferase: Bcep18194_A5885.
2. L-Citrulline + L-Aspartate => N-(L-Arginino)succinate. ATP + L-Citrulline + L-Aspartate <=> AMP + Diphosphate + N-(L-Arginino)succinate (R01954, EC 6.3.4.5). Catalysed by argininosuccinate synthase: Bcep18194_B2399.
3. N-(L-Arginino)succinate => L-Arginine + Fumarate. N-(L-Arginino)succinate <=> Fumarate + L-Arginine (R01086, EC 4.3.2.1). Catalysed by argininosuccinate lyase: Bcep18194_A5760.

Further reactions
- N-Acetyl-L-citrulline => L-Citrulline. N-Acetyl-L-citrulline + H2O <=> Acetate + L-Citrulline (R09107, EC 3.5.1.16). Catalysed by acetylornithine deacetylase: Bcep18194_A5256, Bcep18194_C6994.
- Ammonia => L-Glutamine. ATP + L-Glutamate + Ammonia <=> ADP + Orthophosphate + L-Glutamine (R00253, EC 6.3.1.2). Catalysed by glutamine synthetase: Bcep18194_B0804, Bcep18194_A5458, Bcep18194_A5473, Bcep18194_A6343.
- L-Glutamate <=> Ammonia. L-Glutamate + NAD+ + H2O <=> 2-Oxoglutarate + Ammonia + NADH + H+ (R00243, EC 1.4.1.2, 1.4.1.3). Catalysed by glutamate dehydrogenase (NAD(P)+): Bcep18194_A3754; glutamate dehydrogenase: Bcep18194_B1137.
- L-Glutamate <=> Ammonia. L-Glutamate + NADP+ + H2O <=> 2-Oxoglutarate + Ammonia + NADPH + H+ (R00248, EC 1.4.1.3). Catalysed by glutamate dehydrogenase (NAD(P)+): Bcep18194_A3754.
- L-Glutamine => Ammonia. L-Glutamine + H2O <=> L-Glutamate + Ammonia (R00256, EC 3.5.1.2). Catalysed by glutaminase: Bcep18194_B0751.
- Urea <=> Urea-1-carboxylate. ATP + Urea + HCO3- <=> ADP + Orthophosphate + Urea-1-carboxylate (R00774, EC 6.3.4.6). Catalysed by urea/guanidine carboxylase: Bcep18194_A6283.
- Urea => Ammonia + HCO3-. Urea + 2 H2O <=> HCO3- + 2 Ammonia (R13420, EC 3.5.1.5). Catalysed by urease subunit alpha: Bcep18194_A4006; urease subunit beta: Bcep18194_A4007; urease subunit gamma: Bcep18194_A4008.
- 2-Oxoglutarate => L-Glutamate. L-Alanine + 2-Oxoglutarate <=> Pyruvate + L-Glutamate (R00258, EC 2.6.1.2). Catalysed by alanine-synthesizing transaminase: Bcep18194_A5156.

Modules complete in this genome
- Ornithine biosynthesis, glutamate => ornithine (M00028)
- Arginine biosynthesis, ornithine => arginine (M00844)
